TRNA-queuosine biosynthesis in Candidatus Enterococcus testudinis

Class: tRNA modification. Proteins placed by automatic annotation (unreviewed entries).

Member: tRNA-guanosine(34) preQ1 transglycosylase (EC 2.4.2.29). Genes: tgt (A5886_000482, A0A242A384)
  7-aminomethyl-7-carbaguanine + guanosine(34) in tRNA = 7-aminomethyl-7-carbaguanosine(34) in tRNA + guanine [RHEA:24104]
Member: S-adenosylmethionine:tRNA ribosyltransferase-isomerase (EC 2.4.99.17). Genes: queA (A5886_000480, A0A242A3D7)
  7-aminomethyl-7-carbaguanosine(34) in tRNA + S-adenosyl-L-methionine = epoxyqueuosine(34) in tRNA + adenine + L-methionine + 2 H(+) [RHEA:32155]
